One subsystem of EMBL GEMs Mycobacterium europaeum CSUR P1344, a genome-scale metabolic model of Mycobacterium europaeum CSUR P1344: 11 reactions and 11 genes.
The model file names no subsystems; reactions are grouped by the subsystem or pathway that their identifiers have in BiGG, VMH, KEGG or MetaCyc, so a group may be only a fragment of its pathway.

reaction | equation | compartment | EC | gene rule | PMID
Folate reductase | NADPH + Folate -> 7,8-Dihydrofolate + NADP+ | cytosol | 1.5.1.3 | WP_085242024.1 | -
Glycolaldehyde dehydrogenase | Glycolaldehyde + H2O + NAD+ -> Glycolate + 2 H+ + NADH | cytosol | 1.2.1.21 | WP_085239978.1 or WP_090422066.1 | -
Glycine Cleavage System | Glycine + NAD+ + 5,6,7,8-Tetrahydrofolate -> CO2 + 5,10-Methylenetetrahydrofolate + NADH + Ammonium | cytosol | 2.1.2.10 | WP_085239561.1 | -
Methylenetetrahydrofolate dehydrogenase (NADP) | 5,10-Methylenetetrahydrofolate + NADP+ <-> 5,10-Methenyltetrahydrofolate + NADPH | cytosol | 1.5.1.5 | WP_085241757.1 | -
Methenyltetrahydrofolate cyclohydrolase | H2O + 5,10-Methenyltetrahydrofolate <-> 10-Formyltetrahydrofolate + H+ | cytosol | 3.5.4.9 | WP_085241757.1 | -
Tetrahydrofolate aminomethyltransferase | H2O + 5,10-Methenyltetrahydrofolate -> 5-Formyltetrahydrofolate + H+ | cytosol | 2.1.2.10 | - | -
Aminomethyltransferase | 5-Formyltetrahydrofolate + H+ -> H2O + 5,10-Methenyltetrahydrofolate | cytosol | 2.1.2.10 | WP_085242316.1 | -
5 formethyltetrahydrofolate cyclo ligase | 5-Formyltetrahydrofolate + ATP -> ADP + 5,10-Methenyltetrahydrofolate + Phosphate | cytosol | 6.3.3.2 | WP_090417874.1 | -
Methylenetetrahydrofolate dehydrogenase  NAD | 5,10-Methylenetetrahydrofolate + NAD+ -> 5,10-Methenyltetrahydrofolate + NADH | cytosol | 1.5.1.15 | WP_085241757.1 or WP_085242379.1 | -
2-amino-4-hydroxy-6-hydroxymethyldihydropteridine diphosphokinase | ATP + 2 Amino 4 hydroxy 6 hydroxymethyl 7 8 dihydropteridine -> AMP + H+ + 2 Amino 4 hydroxy 6 hydroxymethyl 7 8 dihydropteridine diphosphate | cytosol | - | WP_090418768.1 | -
Dihydropteroate synthase | 4-Aminobenzoate + 2 Amino 4 hydroxy 6 hydroxymethyl 7 8 dihydropteridine diphosphate -> Dihydropteroate + Diphosphate | cytosol | 2.5.1.15 | WP_085241974.1 or WP_090421631.1 | -

Genes: WP_085241974.1, WP_090421631.1, WP_085242024.1, WP_085242316.1, WP_090417874.1, WP_085239978.1, WP_090422066.1, WP_085239561.1, WP_090418768.1, WP_085241757.1, WP_085242379.1

Subsystem: Folate Metabolism